Organism: Alloprevotella tannerae ATCC 51259. Proteins placed by automatic annotation (unreviewed entries).

Sub-pathway: protein N(6)-(lipoyl)lysine from lipoate
Step 1 of 2: lipoate--protein ligase (EC 6.3.1.20). Genes: GCWU000325_01933 (C9LI75)
  L-lysyl-[lipoyl-carrier protein] + (R)-lipoate + ATP = N(6)-[(R)-lipoyl]-L-lysyl-[lipoyl-carrier protein] + AMP + diphosphate + H(+) [RHEA:49288]

Pathway: protein lipoylation via exogenous pathway (protein modification) in Alloprevotella tannerae ATCC 51259.
